Organism: Manihot esculenta
Source: MapMan bin assignment (MapMan store resource 540)

Genes assigned to this bin (4):
LOC110610822, LOC110611970, manes.15g081700, LOC110602285

MapMan bin: Coenzyme metabolism > tetrahydrofolate metabolism > p-aminobenzoate biosynthesis > aminodeoxychorismate lyase
Identifier: 7.5.1.2
Parent bin: Coenzyme metabolism > tetrahydrofolate metabolism > p-aminobenzoate biosynthesis
